Organism: Chara braunii
Source: MapMan bin assignment (PLAZA 5.0)

Genes assigned to this bin (2):
- CBR_g30321
- CBR_g48189

MapMan bin: Cytoskeleton organisation > microtubular network > microtubule dynamics > microtubule (MT) plus-end-tracking > MT plus-end-tracking protein (SPR1)
Identifier: 20.1.5.1.3
Parent bin: Cytoskeleton organisation > microtubular network > microtubule dynamics > microtubule (MT) plus-end-tracking
